Nitrogen metabolism in Oceaniovalibus guishaninsula JLT2003
Subsystem of EMBL GEMs Oceaniovalibus guishaninsula JLT2003, a genome-scale metabolic model of Oceaniovalibus guishaninsula JLT2003. It holds 6 reactions and 4 genes.
The model file names no subsystems; reactions are grouped by the subsystem or pathway that their identifiers have in BiGG, VMH, KEGG or MetaCyc, so a group may be only a fragment of its pathway.

reaction | equation | compartment | EC | gene rule | PMID
Allantoinase | Allantoin + H2O -> Allantoate + H+ | cytosol | 3.5.2.5 | WP_007427768.1 | -
GLYCL 2 | CO2 + 5,10-Methylenetetrahydrofolate + NADH + Ammonium -> Glycine + NAD+ + 5,6,7,8-Tetrahydrofolate | cytosol | 2.1.2.10 | WP_007427042.1 | -
Nitrate reductase (Cytochrome c) periplasmic | 4 H+ [cytosol] + Nitrate [cytosol] + 2 Ferrocytochrome C [cytosol] -> H2O [cytosol] + Nitrite [cytosol] + 2 H+ [periplasm] + 2 Ferricytochrome c [cytosol] | several | - | - | -
Nitric Oxide reductase (cytochrome b) periplasmic | Menaquinol 8 [cytosol] + 2 Nitric oxide [periplasm] -> Menaquinone 8 [cytosol] + H2O [periplasm] + Nitrous oxide [periplasm] | several | - | WP_007426224.1 | -
Nitrite Reductase (Menaquinole-8, periplasm) | 3 Menaquinol 8 [cytosol] + 2 H+ [periplasm] + Nitrite [periplasm] -> 3 Menaquinone 8 [cytosol] + 2 H2O [periplasm] + Ammonium [periplasm] | several | - | - | -
Ureidoglycolate hydrolase | 2 H+ + H2O + (-)-Ureidoglycolate -> CO2 + Glyoxylate + 2 Ammonium | cytosol | 3.5.3.19 | WP_007427769.1 | -

Genes: WP_007427768.1, WP_007427042.1, WP_007426224.1, WP_007427769.1